Type V secretion system in Pistricoccus aurantiacus CBA4606

Genome GCF_007954585.1 (Gammaproteobacteria); 2 of 4 orthologous groups present.

- TamB, Autotransporter translocation and assembly protein TamB (COG2911): FGL86_RS13350 (WP_246131628.1, 1361 aa)
- EstA, Secreted esterase EstA, contains T5SS autotransporter beta-barrel domain (COG5571): FGL86_RS17725 (WP_147185998.1, 644 aa)
Not found in this genome: FhaC (COG2831), Hia (COG5295)
